CEACAM7
Organism: Homo sapiens
Evidence: text mining, prediction, high-throughput screens or automatic expansion of pathway diagrams; not curated as such by hand
Identifier: Q14002
Protein name: Cell adhesion molecule CEACAM7

Text-mined or predicted regulation:
1. GLI2 (Transcription activator GLI2) represses transcription of CEACAM7 [TFactS, DoRothEA confidence D; PMID 14691458]
2. Transcription factors without a cited paper, each regulates transcription of CEACAM7: CTCF [PAZAR, DoRothEA confidence D]; REST [ReMap, DoRothEA confidence D]